Gluconeogenesis in Clostridium sartagoforme AAU1

Class: Carbohydrate biosynthesis. Proteins placed by automatic annotation (unreviewed entries).

Member: fructose-bisphosphatase (EC 3.1.3.11). Genes: fbp (A500_09925, R9C8U9)
  beta-D-fructose 1,6-bisphosphate + H2O = beta-D-fructose 6-phosphate + phosphate [RHEA:11064]
Member: glucose-6-phosphate isomerase (EC 5.3.1.9). Genes: pgi (A500_00800, R9CFS3)
  alpha-D-glucose 6-phosphate = beta-D-fructose 6-phosphate [RHEA:11816]
Member: triose-phosphate isomerase (EC 5.3.1.1). Genes: tpiA (A500_17480, R9BZI8)
  D-glyceraldehyde 3-phosphate = dihydroxyacetone phosphate [RHEA:18585]
Member: L-serine ammonia-lyase (EC 4.3.1.17). Genes: A500_02241 (R9CL17)
  L-serine = pyruvate + NH4(+) [RHEA:19169]
